Rhodobacter sphaeroides 2.4.1: enzymatic reactions outside pathways, EC 5.3

Source: GCF_000012905Cyc

Reactions:
- a protein with incorrect disulfide bonds => a protein with correct disulfide bonds (EC 5.3.4.1; 5.3.4.1-RXN)
   enzyme: putative glutaredoxin family protein/Thio-disulfide isomerase, encoded by RSP_4203
   enzyme: Putative protein-disulfide isomerase, encoded by RSP_2981
- S-methyl-5-thio-α-D-ribose 1-phosphate <=> 5-(methylsulfanyl)-ribulose 1-phosphate (EC 5.3.1.23; 5.3.1.23-RXN)
   enzyme: methylthioribose-1-phosphate isomerase, encoded by RSP_2386
- D-glucopyranose <=> keto-D-fructose (EC 5.3.1.5; GLUCISOM-RXN)
   enzyme: D-xylose isomerase, encoded by xylA (RSP_1176)
- 5-dehydro-4-deoxy-D-glucuronate <=> 3-deoxy-D-glycero-2,5-hexodiulosonate (EC 5.3.1.17; 5.3.1.17-RXN)
   enzyme: 5-keto-4-deoxyuronate isomerase, encoded by kduI (RSP_0482)
